Histidine metabolism - Pocillopora damicornis (lace coral)
KEGG pathway pdam00340
Organism: Pocillopora damicornis (lace coral) (Eukaryotes > Animals > other Eumetazoa > Cnidarians)
Derived from the reference map by orthology, which does not show that the pathway is active here.
Class: Metabolism > Amino acid metabolism

[Histidine biosynthesis, PRPP => histidine (module M00026, complete in this genome)]
(1) 5-Phospho-alpha-D-ribose 1-diphosphate <=> 1-(5-Phospho-D-ribosyl)-ATP. 1-(5-Phospho-D-ribosyl)-ATP + Diphosphate <=> ATP + 5-Phospho-alpha-D-ribose 1-diphosphate (R01071, EC 2.4.2.17). Catalysed by ATP phosphoribosyltransferase: 113669541.
(2) 1-(5-Phospho-D-ribosyl)-ATP => Phosphoribosyl-AMP. 1-(5-Phospho-D-ribosyl)-ATP + H2O <=> Phosphoribosyl-AMP + Diphosphate (R04035, EC 3.6.1.31). Catalysed by phosphoribosyl-ATP pyrophosphohydrolase / phosphoribosyl-AMP cyclohydrolase / histidinol dehydrogenase: 113676644.
(3) Phosphoribosyl-AMP => 5-(5-Phospho-D-ribosylaminoformimino)-1-(5-phosphoribosyl)-imidazole-4-carboxamide. Phosphoribosyl-AMP + H2O <=> 5-(5-Phospho-D-ribosylaminoformimino)-1-(5-phosphoribosyl)-imidazole-4-carboxamide (R04037, EC 3.5.4.19). Catalysed by phosphoribosyl-ATP pyrophosphohydrolase / phosphoribosyl-AMP cyclohydrolase / histidinol dehydrogenase: 113676644.
(4) 5-(5-Phospho-D-ribosylaminoformimino)-1-(5-phosphoribosyl)-imidazole-4-carboxamide <=> N-(5'-Phospho-D-1'-ribulosylformimino)-5-amino-1-(5''-phospho-D-ribosyl)-4-imidazolecarboxamide (R04640, EC 5.3.1.16). Catalysed by phosphoribosylformimino-5-aminoimidazole carboxamide ribotide isomerase: 113687022.
(5) N-(5'-Phospho-D-1'-ribulosylformimino)-5-amino-1-(5''-phospho-D-ribosyl)-4-imidazolecarboxamide => D-erythro-1-(Imidazol-4-yl)glycerol 3-phosphate. N-(5'-Phospho-D-1'-ribulosylformimino)-5-amino-1-(5''-phospho-D-ribosyl)-4-imidazolecarboxamide + L-Glutamine <=> D-erythro-1-(Imidazol-4-yl)glycerol 3-phosphate + 1-(5'-Phosphoribosyl)-5-amino-4-imidazolecarboxamide + L-Glutamate (R04558, EC 4.3.2.10). Catalysed by imidazole glycerol-phosphate synthase: 113668256.
(6) D-erythro-1-(Imidazol-4-yl)glycerol 3-phosphate => 3-(Imidazol-4-yl)-2-oxopropyl phosphate. D-erythro-1-(Imidazol-4-yl)glycerol 3-phosphate <=> 3-(Imidazol-4-yl)-2-oxopropyl phosphate + H2O (R03457, EC 4.2.1.19). Catalysed by imidazoleglycerol-phosphate dehydratase: 113683529.
(7) 3-(Imidazol-4-yl)-2-oxopropyl phosphate <=> L-Histidinol phosphate. L-Histidinol phosphate + 2-Oxoglutarate <=> 3-(Imidazol-4-yl)-2-oxopropyl phosphate + L-Glutamate (R03243, EC 2.6.1.9). Catalysed by histidinol-phosphate aminotransferase: 113677090.
(8) L-Histidinol phosphate => L-Histidinol. L-Histidinol phosphate + H2O <=> L-Histidinol + Orthophosphate (R03013, EC 3.1.3.15). Catalysed by histidinol-phosphatase (PHP family): 113678161.
(9) L-Histidinol => L-Histidinal. L-Histidinol + NAD+ <=> L-Histidinal + NADH + H+ (R03012, EC 1.1.1.23). Catalysed by phosphoribosyl-ATP pyrophosphohydrolase / phosphoribosyl-AMP cyclohydrolase / histidinol dehydrogenase: 113676644.
(10) L-Histidinal => L-Histidine. L-Histidinal + H2O + NAD+ <=> L-Histidine + NADH + H+ (R01163, EC 1.1.1.23). Catalysed by phosphoribosyl-ATP pyrophosphohydrolase / phosphoribosyl-AMP cyclohydrolase / histidinol dehydrogenase: 113676644.

[Histidine degradation, histidine => N-formiminoglutamate => glutamate (module M00045, complete in this genome)]
(1) L-Histidine => Urocanate. L-Histidine <=> Urocanate + Ammonia (R01168, EC 4.3.1.3). Catalysed by histidine ammonia-lyase: 113664374.
(2) Urocanate => 4-Imidazolone-5-propanoate. 4-Imidazolone-5-propanoate <=> Urocanate + H2O (R02914, EC 4.2.1.49). Catalysed by urocanate hydratase: 113664376.
(3) 4-Imidazolone-5-propanoate => N-Formimino-L-glutamate. 4-Imidazolone-5-propanoate + H2O <=> N-Formimino-L-glutamate (R02288, EC 3.5.2.7). Catalysed by imidazolonepropionase: 113682983.
(4) N-Formimino-L-glutamate => N-Formyl-L-glutamate. Reaction R02286. No gene is listed for this step.
(5) N-Formyl-L-glutamate => L-Glutamate. Reaction R00525. No gene is listed for this step.
- Alternative to steps 4-5: N-Formimino-L-glutamate <=> L-Glutamate. 5-Formiminotetrahydrofolate + L-Glutamate <=> Tetrahydrofolate + N-Formimino-L-glutamate (R02287, EC 2.1.2.5). Catalysed by glutamate formiminotransferase / formiminotetrahydrofolate cyclodeaminase: 113676526.

[Further reactions]
- S-(Hercyn-2-yl)-L-cysteine S-oxide => Ergothioneine. S-(Hercyn-2-yl)-L-cysteine S-oxide + Reduced acceptor <=> Ergothioneine + Pyruvate + Ammonia + Acceptor (R11023, EC 4.4.1.36). Catalysed by hercynylcysteine S-oxide lyase: 113671656.
- Imidazole-4-acetaldehyde => Imidazole-4-acetate. Imidazole-4-acetaldehyde + NAD+ + H2O <=> Imidazole-4-acetate + NADH + H+ (R04065, EC 1.2.1.3). Catalysed by aldehyde dehydrogenase (NAD+): 113684511, 113665085, 113677271; aldehyde dehydrogenase family 9 member A1: 113684365; aldehyde dehydrogenase family 7 member A1: 113675597.
- Carnosine => L-Histidine. Carnosine + H2O <=> beta-Alanine + L-Histidine (R01166, EC 3.4.13.18). Catalysed by cytosolic nonspecific dipeptidase: 113664778.
- Histamine => Imidazole-4-acetaldehyde. Histamine + Oxygen + H2O <=> Imidazole-4-acetaldehyde + Ammonia + Hydrogen peroxide (R02150, EC 1.4.3.22). Catalysed by diamine oxidase: 113677914, 113679149, 113679167, 113675191.
- Histamine => N-Methylhistamine. S-Adenosyl-L-methionine + Histamine <=> S-Adenosyl-L-homocysteine + N-Methylhistamine (R02155, EC 2.1.1.8). Catalysed by histamine N-methyltransferase: 113678227, 113677551, 113678235, 113672896.
- N-Methylhistamine => Methylimidazole acetaldehyde. N-Methylhistamine + H2O + Oxygen <=> Methylimidazole acetaldehyde + Ammonia + Hydrogen peroxide (R04674, EC 1.4.3.22, 1.4.3.4). Catalysed by monoamine oxidase: 113682889, 113667001, 113686932; diamine oxidase: 113677914, 113679149, 113679167, 113675191.
- Carnosine => beta-Alanyl-N(pi)-methyl-L-histidine. S-Adenosyl-L-methionine + Carnosine <=> S-Adenosyl-L-homocysteine + beta-Alanyl-N(pi)-methyl-L-histidine (R02144, EC 2.1.1.22). Catalysed by carnosine N-methyltransferase: 113685044.

[Modules complete in this genome]
- Histidine biosynthesis, PRPP => histidine (M00026)
- Histidine degradation, histidine => N-formiminoglutamate => glutamate (M00045)
